Organism: Escherichia coli (strain SMS-3-5 / SECEC)
Category: Metabolic
Propagated by homology from PW002071

Proteins:
Sulfate permease; Purine nucleoside phosphorylase deoD-type

Genes in the diagram:
EcSMS35_4527, deoD, recC, EcSMS35_0963

Compounds and other labels in the diagram:
Adenine; Adenosine; Adenosine diphosphate; Adenosine triphosphate; Ammonium; Aspartate; Hydrogen Ion; Inosine; Inosinic acid; Phosphate; Ribose 1-phosphate; Water

Summary:
The salvage of adenine begins with adenine being transporter into the cytosol through a adeP hydrogen symporter. Once in the cytosol adenine is degraded by reacting with a ribose-1-phosphate through an adenosine phosphorylase resulting in the release of a phosphate and adenosine. Adenosine is then deaminated by reacting with water, a hydrogen ion and an adenosine deaminase resulting in the release of an ammonium and a inosine . Inosine can then be phosphorylated through an ATP driven inosine kinase resulting in the release of an ADP, a hydrogen ion and a IMP

Pathway: Adenine and Adenosine Salvage II (PW548111)